# Carubv10017779m.g targets (part 2 of 4)

Organism: Capsella rubella
Source: PlantRegMap
Method: promoter scan with the factor's binding motif, no further support

Genes with the motif in their promoter, continued:
Carubv10007317m.g, Carubv10007319m.g, Carubv10007320m.g, Carubv10007321m.g, Carubv10007330m.g, Carubv10007333m.g, Carubv10007338m.g, Carubv10007340m.g, Carubv10007346m.g, Carubv10007347m.g, Carubv10007348m.g, Carubv10007353m.g, Carubv10007368m.g, Carubv10007372m.g, Carubv10007375m.g, Carubv10007378m.g, Carubv10007381m.g, Carubv10007385m.g, Carubv10007391m.g, Carubv10007394m.g, Carubv10007404m.g, Carubv10007408m.g, Carubv10007411m.g, Carubv10007414m.g, Carubv10007421m.g,
Carubv10007432m.g, Carubv10007442m.g, Carubv10007444m.g, Carubv10007447m.g, Carubv10007456m.g, Carubv10007457m.g, Carubv10007460m.g, Carubv10007462m.g, Carubv10007464m.g, Carubv10007467m.g, Carubv10007471m.g, Carubv10007473m.g, Carubv10007476m.g, Carubv10007480m.g, Carubv10007484m.g, Carubv10007486m.g, Carubv10007488m.g, Carubv10007491m.g, Carubv10007495m.g, Carubv10007496m.g, Carubv10007502m.g, Carubv10007518m.g, Carubv10007520m.g, Carubv10007521m.g, Carubv10007527m.g,
Carubv10007529m.g, Carubv10007542m.g, Carubv10007548m.g, Carubv10007550m.g, Carubv10007551m.g, Carubv10007553m.g, Carubv10007559m.g, Carubv10007563m.g, Carubv10007571m.g, Carubv10007577m.g, Carubv10007579m.g, Carubv10007581m.g, Carubv10007591m.g, Carubv10007593m.g, Carubv10007597m.g, Carubv10007600m.g, Carubv10007602m.g, Carubv10007603m.g, Carubv10007606m.g, Carubv10007609m.g, Carubv10007611m.g, Carubv10007612m.g, Carubv10007613m.g, Carubv10007614m.g, Carubv10007615m.g,
Carubv10007620m.g, Carubv10007622m.g, Carubv10007629m.g, Carubv10007631m.g, Carubv10007638m.g, Carubv10007641m.g, Carubv10007643m.g, Carubv10007648m.g, Carubv10007656m.g, Carubv10007660m.g, Carubv10007663m.g, Carubv10007666m.g, Carubv10007669m.g, Carubv10007674m.g, Carubv10007680m.g, Carubv10007682m.g, Carubv10007686m.g, Carubv10007687m.g, Carubv10007689m.g, Carubv10007694m.g, Carubv10007696m.g, Carubv10007699m.g, Carubv10007700m.g, Carubv10007704m.g, Carubv10007710m.g,
Carubv10007718m.g, Carubv10007722m.g, Carubv10007729m.g, Carubv10007731m.g, Carubv10007734m.g, Carubv10007737m.g, Carubv10007748m.g, Carubv10007750m.g, Carubv10007754m.g, Carubv10007760m.g, Carubv10007775m.g, Carubv10007781m.g, Carubv10007784m.g, Carubv10007786m.g, Carubv10007787m.g, Carubv10007788m.g, Carubv10007798m.g, Carubv10007805m.g, Carubv10007816m.g, Carubv10007817m.g, Carubv10007818m.g, Carubv10007827m.g, Carubv10007829m.g, Carubv10007831m.g, Carubv10007833m.g,
Carubv10007845m.g, Carubv10007849m.g, Carubv10007851m.g, Carubv10007860m.g, Carubv10007865m.g, Carubv10007869m.g, Carubv10007872m.g, Carubv10007900m.g, Carubv10007902m.g, Carubv10007905m.g, Carubv10007909m.g, Carubv10007914m.g, Carubv10007918m.g, Carubv10007930m.g, Carubv10007941m.g, Carubv10007942m.g, Carubv10007944m.g, Carubv10007965m.g, Carubv10007967m.g, Carubv10007973m.g, Carubv10007975m.g, Carubv10007976m.g, Carubv10007985m.g, Carubv10007986m.g, Carubv10007994m.g,
Carubv10007995m.g, Carubv10007998m.g, Carubv10008002m.g, Carubv10008004m.g, Carubv10008014m.g, Carubv10008015m.g, Carubv10008016m.g, Carubv10008019m.g, Carubv10008021m.g, Carubv10008024m.g, Carubv10008035m.g, Carubv10008039m.g, Carubv10008044m.g, Carubv10008047m.g, Carubv10008056m.g, Carubv10008057m.g, Carubv10008059m.g, Carubv10008065m.g, Carubv10008067m.g, Carubv10008072m.g, Carubv10008078m.g, Carubv10008081m.g, Carubv10008086m.g, Carubv10008090m.g, Carubv10008099m.g,
Carubv10008104m.g, Carubv10008107m.g, Carubv10008116m.g, Carubv10008117m.g, Carubv10008119m.g, Carubv10008120m.g, Carubv10008123m.g, Carubv10008131m.g, Carubv10008134m.g, Carubv10008136m.g, Carubv10008138m.g, Carubv10008139m.g, Carubv10008146m.g, Carubv10008150m.g, Carubv10008153m.g, Carubv10008158m.g, Carubv10008159m.g, Carubv10008164m.g, Carubv10008167m.g, Carubv10008174m.g, Carubv10008177m.g, Carubv10008179m.g, Carubv10008180m.g, Carubv10008186m.g, Carubv10008191m.g,
Carubv10008195m.g, Carubv10008209m.g, Carubv10008210m.g, Carubv10008216m.g, Carubv10008235m.g, Carubv10008244m.g, Carubv10008249m.g, Carubv10008252m.g, Carubv10008255m.g, Carubv10008257m.g, Carubv10008270m.g, Carubv10008271m.g, Carubv10008274m.g, Carubv10008275m.g, Carubv10008276m.g, Carubv10008284m.g, Carubv10008285m.g, Carubv10008293m.g, Carubv10008298m.g, Carubv10008308m.g, Carubv10008313m.g, Carubv10008314m.g, Carubv10008315m.g, Carubv10008316m.g, Carubv10008318m.g,
Carubv10008320m.g, Carubv10008322m.g, Carubv10008323m.g, Carubv10008326m.g, Carubv10008333m.g, Carubv10008342m.g, Carubv10008344m.g, Carubv10008345m.g, Carubv10008346m.g, Carubv10008348m.g, Carubv10008351m.g, Carubv10008354m.g, Carubv10008356m.g, Carubv10008359m.g, Carubv10008360m.g, Carubv10008363m.g, Carubv10008377m.g, Carubv10008379m.g, Carubv10008380m.g, Carubv10008381m.g, Carubv10008382m.g, Carubv10008388m.g, Carubv10008391m.g, Carubv10008392m.g, Carubv10008396m.g,
Carubv10008397m.g, Carubv10008398m.g, Carubv10008399m.g, Carubv10008400m.g, Carubv10008405m.g, Carubv10008413m.g, Carubv10008414m.g, Carubv10008416m.g, Carubv10008422m.g, Carubv10008425m.g, Carubv10008426m.g, Carubv10008427m.g, Carubv10008430m.g, Carubv10008432m.g, Carubv10008434m.g, Carubv10008437m.g, Carubv10008453m.g, Carubv10008455m.g, Carubv10008459m.g, Carubv10008467m.g, Carubv10008472m.g, Carubv10008488m.g, Carubv10008497m.g, Carubv10008500m.g, Carubv10008501m.g,
Carubv10008507m.g, Carubv10008509m.g, Carubv10008510m.g, Carubv10008513m.g, Carubv10008516m.g, Carubv10008526m.g, Carubv10008528m.g, Carubv10008540m.g, Carubv10008546m.g, Carubv10008548m.g, Carubv10008551m.g, Carubv10008559m.g, Carubv10008566m.g, Carubv10008567m.g, Carubv10008571m.g, Carubv10008578m.g, Carubv10008580m.g, Carubv10008586m.g, Carubv10008587m.g, Carubv10008590m.g, Carubv10008592m.g, Carubv10008594m.g, Carubv10008597m.g, Carubv10008599m.g, Carubv10008604m.g,
Carubv10008605m.g, Carubv10008606m.g, Carubv10008607m.g, Carubv10008616m.g, Carubv10008617m.g, Carubv10008620m.g, Carubv10008627m.g, Carubv10008631m.g, Carubv10008633m.g, Carubv10008649m.g, Carubv10008662m.g, Carubv10008665m.g, Carubv10008669m.g, Carubv10008672m.g, Carubv10008674m.g, Carubv10008676m.g, Carubv10008678m.g, Carubv10008680m.g, Carubv10008682m.g, Carubv10008685m.g, Carubv10008689m.g, Carubv10008690m.g, Carubv10008691m.g, Carubv10008698m.g, Carubv10008707m.g,
Carubv10008713m.g, Carubv10008716m.g, Carubv10008720m.g, Carubv10008721m.g, Carubv10008730m.g, Carubv10008738m.g, Carubv10008744m.g, Carubv10008748m.g, Carubv10008751m.g, Carubv10008759m.g, Carubv10008761m.g, Carubv10008771m.g, Carubv10008775m.g, Carubv10008779m.g, Carubv10008785m.g, Carubv10008787m.g, Carubv10008788m.g, Carubv10008789m.g, Carubv10008790m.g, Carubv10008791m.g, Carubv10008800m.g, Carubv10008806m.g, Carubv10008814m.g, Carubv10008817m.g, Carubv10008821m.g,
Carubv10008828m.g, Carubv10008829m.g, Carubv10008830m.g, Carubv10008833m.g, Carubv10008834m.g, Carubv10008836m.g, Carubv10008841m.g, Carubv10008842m.g, Carubv10008844m.g, Carubv10008852m.g, Carubv10008854m.g, Carubv10008856m.g, Carubv10008859m.g, Carubv10008861m.g, Carubv10008862m.g, Carubv10008863m.g, Carubv10008869m.g, Carubv10008872m.g, Carubv10008876m.g, Carubv10008879m.g, Carubv10008883m.g, Carubv10008884m.g, Carubv10008885m.g, Carubv10008892m.g, Carubv10008904m.g,
Carubv10008905m.g, Carubv10008914m.g, Carubv10008915m.g, Carubv10008918m.g, Carubv10008919m.g, Carubv10008922m.g, Carubv10008925m.g, Carubv10008935m.g, Carubv10008936m.g, Carubv10008939m.g, Carubv10008942m.g, Carubv10008943m.g, Carubv10008944m.g, Carubv10008952m.g, Carubv10008954m.g, Carubv10008955m.g, Carubv10008957m.g, Carubv10008958m.g, Carubv10008965m.g, Carubv10008972m.g, Carubv10008973m.g, Carubv10008975m.g, Carubv10008982m.g, Carubv10008984m.g, Carubv10008996m.g,
Carubv10008998m.g, Carubv10008999m.g, Carubv10009002m.g, Carubv10009009m.g, Carubv10009010m.g, Carubv10009013m.g, Carubv10009016m.g, Carubv10009017m.g, Carubv10009021m.g, Carubv10009023m.g, Carubv10009030m.g, Carubv10009037m.g, Carubv10009040m.g, Carubv10009041m.g, Carubv10009050m.g, Carubv10009053m.g, Carubv10009058m.g, Carubv10009059m.g, Carubv10009067m.g, Carubv10009093m.g, Carubv10009098m.g, Carubv10009100m.g, Carubv10009108m.g, Carubv10009111m.g, Carubv10009113m.g,
Carubv10009117m.g, Carubv10009118m.g, Carubv10009123m.g, Carubv10009125m.g, Carubv10009128m.g, Carubv10009137m.g, Carubv10009149m.g, Carubv10009150m.g, Carubv10009151m.g, Carubv10009166m.g, Carubv10009167m.g, Carubv10009177m.g, Carubv10009179m.g, Carubv10009180m.g, Carubv10009181m.g, Carubv10009187m.g, Carubv10009190m.g, Carubv10009193m.g, Carubv10009196m.g, Carubv10009197m.g, Carubv10009198m.g, Carubv10009206m.g, Carubv10009210m.g, Carubv10009213m.g, Carubv10009219m.g,
Carubv10009224m.g, Carubv10009226m.g, Carubv10009233m.g, Carubv10009244m.g, Carubv10009258m.g, Carubv10009262m.g, Carubv10009265m.g, Carubv10009284m.g, Carubv10009286m.g, Carubv10009287m.g, Carubv10009289m.g, Carubv10009293m.g, Carubv10009297m.g, Carubv10009298m.g, Carubv10009302m.g, Carubv10009309m.g, Carubv10009318m.g, Carubv10009321m.g, Carubv10009324m.g, Carubv10009327m.g, Carubv10009330m.g, Carubv10009335m.g, Carubv10009345m.g, Carubv10009346m.g, Carubv10009348m.g,
Carubv10009350m.g, Carubv10009353m.g, Carubv10009357m.g, Carubv10009363m.g, Carubv10009377m.g, Carubv10009383m.g, Carubv10009384m.g, Carubv10009386m.g, Carubv10009389m.g, Carubv10009390m.g, Carubv10009394m.g, Carubv10009395m.g, Carubv10009398m.g, Carubv10009401m.g, Carubv10009402m.g, Carubv10009403m.g, Carubv10009413m.g, Carubv10009418m.g, Carubv10009423m.g, Carubv10009426m.g, Carubv10009432m.g, Carubv10009436m.g, Carubv10009442m.g, Carubv10009443m.g, Carubv10009449m.g,
Carubv10009451m.g, Carubv10009461m.g, Carubv10009474m.g, Carubv10009485m.g, Carubv10009486m.g, Carubv10009487m.g, Carubv10009488m.g, Carubv10009490m.g, Carubv10009492m.g, Carubv10009497m.g, Carubv10009502m.g, Carubv10009506m.g, Carubv10009507m.g, Carubv10009520m.g, Carubv10009522m.g, Carubv10009528m.g, Carubv10009529m.g, Carubv10009538m.g, Carubv10009546m.g, Carubv10009548m.g, Carubv10009555m.g, Carubv10009556m.g, Carubv10009557m.g, Carubv10009558m.g, Carubv10009560m.g,
Carubv10009563m.g, Carubv10009573m.g, Carubv10009575m.g, Carubv10009576m.g, Carubv10009581m.g, Carubv10009583m.g, Carubv10009590m.g, Carubv10009595m.g, Carubv10009601m.g, Carubv10009603m.g, Carubv10009604m.g, Carubv10009605m.g, Carubv10009611m.g, Carubv10009613m.g, Carubv10009622m.g, Carubv10009626m.g, Carubv10009627m.g, Carubv10009636m.g, Carubv10009639m.g, Carubv10009645m.g, Carubv10009650m.g, Carubv10009658m.g, Carubv10009669m.g, Carubv10009676m.g, Carubv10009677m.g,
Carubv10009678m.g, Carubv10009679m.g, Carubv10009680m.g, Carubv10009681m.g, Carubv10009683m.g, Carubv10009684m.g, Carubv10009699m.g, Carubv10009717m.g, Carubv10009719m.g, Carubv10009725m.g, Carubv10009727m.g, Carubv10009733m.g, Carubv10009739m.g, Carubv10009740m.g, Carubv10009750m.g, Carubv10009754m.g, Carubv10009761m.g, Carubv10009762m.g, Carubv10009766m.g, Carubv10009773m.g, Carubv10009788m.g, Carubv10009794m.g, Carubv10009796m.g, Carubv10009807m.g, Carubv10009809m.g,
Carubv10009818m.g, Carubv10009820m.g, Carubv10009829m.g, Carubv10009831m.g, Carubv10009833m.g, Carubv10009843m.g, Carubv10009856m.g, Carubv10009858m.g, Carubv10009861m.g, Carubv10009864m.g, Carubv10009868m.g, Carubv10009871m.g, Carubv10009882m.g, Carubv10009885m.g, Carubv10009894m.g, Carubv10009900m.g, Carubv10009902m.g, Carubv10009905m.g, Carubv10009906m.g, Carubv10009907m.g, Carubv10009908m.g, Carubv10009910m.g, Carubv10009920m.g, Carubv10009921m.g, Carubv10009925m.g,
Carubv10009936m.g, Carubv10009937m.g, Carubv10009939m.g, Carubv10009942m.g, Carubv10009951m.g, Carubv10009953m.g, Carubv10009955m.g, Carubv10009959m.g, Carubv10009960m.g, Carubv10009963m.g, Carubv10009971m.g, Carubv10009974m.g, Carubv10009979m.g, Carubv10009981m.g, Carubv10009992m.g, Carubv10009994m.g, Carubv10009995m.g, Carubv10009998m.g, Carubv10010000m.g, Carubv10010001m.g, Carubv10010009m.g, Carubv10010010m.g, Carubv10010017m.g, Carubv10010019m.g, Carubv10010021m.g,
Carubv10010022m.g, Carubv10010027m.g, Carubv10010029m.g, Carubv10010030m.g, Carubv10010033m.g, Carubv10010035m.g, Carubv10010036m.g, Carubv10010041m.g, Carubv10010045m.g, Carubv10010046m.g, Carubv10010049m.g, Carubv10010050m.g, Carubv10010051m.g, Carubv10010052m.g, Carubv10010056m.g, Carubv10010059m.g, Carubv10010061m.g, Carubv10010064m.g, Carubv10010069m.g, Carubv10010073m.g, Carubv10010075m.g, Carubv10010076m.g, Carubv10010081m.g, Carubv10010091m.g, Carubv10010093m.g,
Carubv10010094m.g, Carubv10010095m.g, Carubv10010099m.g, Carubv10010115m.g, Carubv10010116m.g, Carubv10010117m.g, Carubv10010118m.g, Carubv10010134m.g, Carubv10010137m.g, Carubv10010146m.g, Carubv10010148m.g, Carubv10010151m.g, Carubv10010157m.g, Carubv10010163m.g, Carubv10010169m.g, Carubv10010170m.g, Carubv10010173m.g, Carubv10010180m.g, Carubv10010189m.g, Carubv10010201m.g, Carubv10010202m.g, Carubv10010203m.g, Carubv10010208m.g, Carubv10010225m.g, Carubv10010230m.g,
Carubv10010232m.g, Carubv10010236m.g, Carubv10010256m.g, Carubv10010258m.g, Carubv10010263m.g, Carubv10010264m.g, Carubv10010265m.g, Carubv10010267m.g, Carubv10010268m.g, Carubv10010271m.g, Carubv10010275m.g, Carubv10010276m.g, Carubv10010280m.g, Carubv10010283m.g, Carubv10010284m.g, Carubv10010285m.g, Carubv10010288m.g, Carubv10010289m.g, Carubv10010292m.g, Carubv10010293m.g, Carubv10010296m.g, Carubv10010303m.g, Carubv10010308m.g, Carubv10010314m.g, Carubv10010316m.g,
Carubv10010323m.g, Carubv10010331m.g, Carubv10010335m.g, Carubv10010346m.g, Carubv10010354m.g, Carubv10010357m.g, Carubv10010359m.g, Carubv10010362m.g, Carubv10010365m.g, Carubv10010367m.g, Carubv10010376m.g, Carubv10010377m.g, Carubv10010383m.g, Carubv10010389m.g, Carubv10010391m.g, Carubv10010393m.g, Carubv10010395m.g, Carubv10010397m.g, Carubv10010398m.g, Carubv10010399m.g, Carubv10010400m.g, Carubv10010402m.g, Carubv10010404m.g, Carubv10010420m.g, Carubv10010421m.g,
Carubv10010422m.g, Carubv10010429m.g, Carubv10010430m.g, Carubv10010432m.g, Carubv10010435m.g, Carubv10010438m.g, Carubv10010445m.g, Carubv10010449m.g, Carubv10010451m.g, Carubv10010453m.g, Carubv10010454m.g, Carubv10010464m.g, Carubv10010468m.g, Carubv10010469m.g, Carubv10010474m.g, Carubv10010475m.g, Carubv10010481m.g, Carubv10010485m.g, Carubv10010488m.g, Carubv10010489m.g, Carubv10010503m.g, Carubv10010507m.g, Carubv10010512m.g, Carubv10010513m.g, Carubv10010523m.g,
Carubv10010528m.g, Carubv10010530m.g, Carubv10010532m.g, Carubv10010540m.g, Carubv10010544m.g, Carubv10010550m.g, Carubv10010556m.g, Carubv10010563m.g, Carubv10010569m.g, Carubv10010575m.g, Carubv10010584m.g, Carubv10010590m.g, Carubv10010618m.g, Carubv10010622m.g, Carubv10010624m.g, Carubv10010633m.g, Carubv10010634m.g, Carubv10010645m.g, Carubv10010648m.g, Carubv10010649m.g, Carubv10010653m.g, Carubv10010657m.g, Carubv10010663m.g, Carubv10010667m.g, Carubv10010668m.g,
Carubv10010678m.g, Carubv10010679m.g, Carubv10010680m.g, Carubv10010685m.g, Carubv10010688m.g, Carubv10010693m.g, Carubv10010695m.g, Carubv10010697m.g, Carubv10010709m.g, Carubv10010710m.g, Carubv10010712m.g, Carubv10010717m.g, Carubv10010719m.g, Carubv10010720m.g, Carubv10010723m.g, Carubv10010724m.g, Carubv10010731m.g, Carubv10010732m.g, Carubv10010740m.g, Carubv10010741m.g, Carubv10010746m.g, Carubv10010754m.g, Carubv10010761m.g, Carubv10010768m.g, Carubv10010777m.g,
Carubv10010781m.g, Carubv10010782m.g, Carubv10010797m.g, Carubv10010799m.g, Carubv10010811m.g, Carubv10010812m.g, Carubv10010826m.g, Carubv10010830m.g, Carubv10010833m.g, Carubv10010859m.g, Carubv10010864m.g, Carubv10010865m.g, Carubv10010872m.g, Carubv10010873m.g, Carubv10010875m.g, Carubv10010876m.g, Carubv10010880m.g, Carubv10010883m.g, Carubv10010886m.g, Carubv10010897m.g, Carubv10010909m.g, Carubv10010940m.g, Carubv10010942m.g, Carubv10010943m.g, Carubv10010952m.g,
Carubv10010954m.g, Carubv10010964m.g, Carubv10010970m.g, Carubv10010973m.g, Carubv10010976m.g, Carubv10010985m.g, Carubv10011017m.g, Carubv10011021m.g, Carubv10011022m.g, Carubv10011029m.g, Carubv10011030m.g, Carubv10011036m.g, Carubv10011039m.g, Carubv10011040m.g, Carubv10011041m.g, Carubv10011048m.g, Carubv10011058m.g, Carubv10011060m.g, Carubv10011068m.g, Carubv10011075m.g, Carubv10011079m.g, Carubv10011082m.g, Carubv10011084m.g, Carubv10011086m.g, Carubv10011087m.g,
Carubv10011093m.g, Carubv10011100m.g, Carubv10011101m.g, Carubv10011111m.g, Carubv10011113m.g, Carubv10011116m.g, Carubv10011118m.g, Carubv10011119m.g, Carubv10011122m.g, Carubv10011124m.g, Carubv10011127m.g, Carubv10011129m.g, Carubv10011132m.g, Carubv10011133m.g, Carubv10011142m.g, Carubv10011147m.g, Carubv10011148m.g, Carubv10011159m.g, Carubv10011164m.g, Carubv10011167m.g, Carubv10011176m.g, Carubv10011180m.g, Carubv10011185m.g, Carubv10011189m.g, Carubv10011198m.g,
Carubv10011199m.g, Carubv10011200m.g, Carubv10011210m.g, Carubv10011212m.g, Carubv10011218m.g, Carubv10011224m.g, Carubv10011227m.g, Carubv10011235m.g, Carubv10011241m.g, Carubv10011244m.g, Carubv10011252m.g, Carubv10011256m.g, Carubv10011259m.g, Carubv10011265m.g, Carubv10011266m.g, Carubv10011276m.g, Carubv10011279m.g, Carubv10011280m.g, Carubv10011287m.g, Carubv10011292m.g, Carubv10011293m.g, Carubv10011299m.g, Carubv10011303m.g, Carubv10011306m.g, Carubv10011323m.g,
Carubv10011330m.g, Carubv10011333m.g, Carubv10011343m.g, Carubv10011357m.g, Carubv10011360m.g, Carubv10011365m.g, Carubv10011373m.g, Carubv10011374m.g, Carubv10011382m.g, Carubv10011390m.g, Carubv10011395m.g, Carubv10011404m.g, Carubv10011412m.g, Carubv10011417m.g, Carubv10011427m.g, Carubv10011431m.g, Carubv10011433m.g, Carubv10011436m.g, Carubv10011438m.g, Carubv10011444m.g, Carubv10011445m.g, Carubv10011446m.g, Carubv10011449m.g, Carubv10011451m.g, Carubv10011453m.g,
Carubv10011454m.g, Carubv10011459m.g, Carubv10011461m.g, Carubv10011474m.g, Carubv10011477m.g, Carubv10011495m.g, Carubv10011496m.g, Carubv10011497m.g, Carubv10011500m.g, Carubv10011509m.g, Carubv10011521m.g, Carubv10011524m.g, Carubv10011527m.g, Carubv10011528m.g, Carubv10011531m.g, Carubv10011535m.g, Carubv10011541m.g, Carubv10011542m.g, Carubv10011547m.g, Carubv10011551m.g, Carubv10011554m.g, Carubv10011557m.g, Carubv10011563m.g, Carubv10011565m.g, Carubv10011567m.g,
Carubv10011585m.g, Carubv10011589m.g, Carubv10011592m.g, Carubv10011594m.g, Carubv10011599m.g, Carubv10011602m.g, Carubv10011609m.g, Carubv10011616m.g, Carubv10011618m.g, Carubv10011621m.g, Carubv10011627m.g, Carubv10011628m.g, Carubv10011630m.g, Carubv10011632m.g, Carubv10011633m.g, Carubv10011636m.g, Carubv10011637m.g, Carubv10011639m.g, Carubv10011641m.g, Carubv10011650m.g, Carubv10011655m.g, Carubv10011661m.g, Carubv10011664m.g, Carubv10011673m.g, Carubv10011674m.g,
Carubv10011676m.g, Carubv10011678m.g, Carubv10011687m.g, Carubv10011691m.g, Carubv10011693m.g, Carubv10011694m.g, Carubv10011699m.g, Carubv10011703m.g, Carubv10011704m.g, Carubv10011707m.g, Carubv10011719m.g, Carubv10011720m.g, Carubv10011723m.g, Carubv10011733m.g, Carubv10011735m.g, Carubv10011736m.g, Carubv10011741m.g, Carubv10011742m.g, Carubv10011749m.g, Carubv10011752m.g, Carubv10011758m.g, Carubv10011759m.g, Carubv10011760m.g, Carubv10011762m.g, Carubv10011764m.g,
Carubv10011766m.g, Carubv10011768m.g, Carubv10011770m.g, Carubv10011777m.g, Carubv10011778m.g, Carubv10011798m.g, Carubv10011804m.g, Carubv10011809m.g, Carubv10011815m.g, Carubv10011826m.g, Carubv10011831m.g, Carubv10011834m.g, Carubv10011835m.g, Carubv10011837m.g, Carubv10011839m.g, Carubv10011844m.g, Carubv10011845m.g, Carubv10011860m.g, Carubv10011863m.g, Carubv10011867m.g, Carubv10011868m.g, Carubv10011871m.g, Carubv10011873m.g, Carubv10011876m.g, Carubv10011879m.g,
Carubv10011882m.g, Carubv10011887m.g, Carubv10011893m.g, Carubv10011895m.g, Carubv10011898m.g, Carubv10011907m.g, Carubv10011912m.g, Carubv10011914m.g, Carubv10011920m.g, Carubv10011923m.g, Carubv10011927m.g, Carubv10011929m.g, Carubv10011931m.g, Carubv10011937m.g, Carubv10011938m.g, Carubv10011941m.g, Carubv10011942m.g, Carubv10011946m.g, Carubv10011951m.g, Carubv10011952m.g, Carubv10011954m.g, Carubv10011957m.g, Carubv10011958m.g, Carubv10011959m.g, Carubv10011961m.g,
Carubv10011966m.g, Carubv10011970m.g, Carubv10011975m.g, Carubv10011985m.g, Carubv10011986m.g, Carubv10011989m.g, Carubv10011991m.g, Carubv10011992m.g, Carubv10011997m.g, Carubv10012005m.g, Carubv10012008m.g, Carubv10012011m.g, Carubv10012014m.g, Carubv10012016m.g, Carubv10012021m.g, Carubv10012023m.g, Carubv10012027m.g, Carubv10012030m.g, Carubv10012034m.g, Carubv10012036m.g, Carubv10012037m.g, Carubv10012038m.g, Carubv10012045m.g, Carubv10012046m.g, Carubv10012049m.g,
Carubv10012056m.g, Carubv10012061m.g, Carubv10012063m.g, Carubv10012074m.g, Carubv10012078m.g, Carubv10012079m.g, Carubv10012081m.g, Carubv10012085m.g, Carubv10012086m.g, Carubv10012093m.g, Carubv10012097m.g, Carubv10012099m.g, Carubv10012110m.g, Carubv10012111m.g, Carubv10012116m.g, Carubv10012121m.g, Carubv10012126m.g, Carubv10012128m.g, Carubv10012129m.g, Carubv10012138m.g, Carubv10012144m.g, Carubv10012148m.g, Carubv10012151m.g, Carubv10012155m.g, Carubv10012156m.g,
Carubv10012159m.g, Carubv10012161m.g, Carubv10012165m.g, Carubv10012167m.g, Carubv10012179m.g, Carubv10012184m.g, Carubv10012189m.g, Carubv10012197m.g, Carubv10012198m.g, Carubv10012202m.g, Carubv10012206m.g, Carubv10012207m.g, Carubv10012208m.g, Carubv10012214m.g, Carubv10012215m.g, Carubv10012222m.g, Carubv10012233m.g, Carubv10012234m.g, Carubv10012244m.g, Carubv10012250m.g, Carubv10012257m.g, Carubv10012262m.g, Carubv10012277m.g, Carubv10012278m.g, Carubv10012280m.g,
Carubv10012281m.g, Carubv10012282m.g, Carubv10012285m.g, Carubv10012292m.g, Carubv10012293m.g, Carubv10012299m.g, Carubv10012300m.g, Carubv10012302m.g, Carubv10012305m.g, Carubv10012312m.g, Carubv10012315m.g, Carubv10012318m.g, Carubv10012320m.g, Carubv10012323m.g, Carubv10012335m.g, Carubv10012341m.g, Carubv10012347m.g, Carubv10012348m.g, Carubv10012355m.g, Carubv10012361m.g, Carubv10012363m.g, Carubv10012366m.g, Carubv10012367m.g, Carubv10012379m.g, Carubv10012382m.g,
Carubv10012390m.g, Carubv10012394m.g, Carubv10012395m.g, Carubv10012399m.g, Carubv10012401m.g, Carubv10012404m.g, Carubv10012410m.g, Carubv10012414m.g, Carubv10012416m.g, Carubv10012417m.g, Carubv10012422m.g, Carubv10012423m.g, Carubv10012428m.g, Carubv10012446m.g, Carubv10012449m.g, Carubv10012451m.g, Carubv10012452m.g, Carubv10012460m.g, Carubv10012465m.g, Carubv10012477m.g, Carubv10012487m.g, Carubv10012493m.g, Carubv10012503m.g, Carubv10012506m.g, Carubv10012508m.g,
Carubv10012514m.g, Carubv10012517m.g, Carubv10012523m.g, Carubv10012528m.g, Carubv10012533m.g, Carubv10012536m.g, Carubv10012539m.g, Carubv10012541m.g, Carubv10012544m.g, Carubv10012547m.g, Carubv10012552m.g, Carubv10012559m.g, Carubv10012560m.g, Carubv10012562m.g, Carubv10012568m.g, Carubv10012570m.g, Carubv10012577m.g, Carubv10012580m.g, Carubv10012587m.g, Carubv10012588m.g, Carubv10012595m.g, Carubv10012601m.g, Carubv10012605m.g, Carubv10012606m.g, Carubv10012609m.g,
Carubv10012611m.g, Carubv10012613m.g, Carubv10012616m.g, Carubv10012618m.g, Carubv10012619m.g, Carubv10012623m.g, Carubv10012636m.g, Carubv10012637m.g, Carubv10012641m.g, Carubv10012646m.g, Carubv10012651m.g, Carubv10012655m.g, Carubv10012660m.g, Carubv10012661m.g, Carubv10012665m.g, Carubv10012667m.g, Carubv10012669m.g, Carubv10012673m.g, Carubv10012674m.g, Carubv10012679m.g, Carubv10012680m.g, Carubv10012681m.g, Carubv10012682m.g, Carubv10012685m.g, Carubv10012691m.g,
Carubv10012696m.g, Carubv10012703m.g, Carubv10012714m.g, Carubv10012717m.g, Carubv10012718m.g, Carubv10012719m.g, Carubv10012726m.g, Carubv10012727m.g, Carubv10012728m.g, Carubv10012730m.g, Carubv10012731m.g, Carubv10012738m.g, Carubv10012739m.g, Carubv10012746m.g, Carubv10012747m.g, Carubv10012776m.g, Carubv10012789m.g, Carubv10012791m.g, Carubv10012793m.g, Carubv10012796m.g, Carubv10012800m.g, Carubv10012812m.g, Carubv10012814m.g, Carubv10012815m.g, Carubv10012817m.g,
Carubv10012821m.g, Carubv10012822m.g, Carubv10012823m.g, Carubv10012825m.g, Carubv10012826m.g, Carubv10012827m.g, Carubv10012831m.g, Carubv10012833m.g, Carubv10012842m.g, Carubv10012844m.g, Carubv10012845m.g, Carubv10012852m.g, Carubv10012853m.g, Carubv10012863m.g, Carubv10012864m.g, Carubv10012867m.g, Carubv10012875m.g, Carubv10012882m.g, Carubv10012883m.g, Carubv10012893m.g, Carubv10012897m.g, Carubv10012900m.g, Carubv10012901m.g, Carubv10012907m.g, Carubv10012919m.g,
Carubv10012920m.g, Carubv10012945m.g, Carubv10012951m.g, Carubv10012959m.g, Carubv10012961m.g, Carubv10012965m.g, Carubv10012966m.g, Carubv10012969m.g, Carubv10012976m.g, Carubv10012981m.g, Carubv10012996m.g, Carubv10013006m.g, Carubv10013007m.g, Carubv10013010m.g, Carubv10013011m.g, Carubv10013016m.g, Carubv10013022m.g, Carubv10013023m.g, Carubv10013028m.g, Carubv10013032m.g, Carubv10013038m.g, Carubv10013039m.g, Carubv10013040m.g, Carubv10013043m.g, Carubv10013052m.g,
Carubv10013059m.g, Carubv10013061m.g, Carubv10013073m.g, Carubv10013078m.g, Carubv10013090m.g, Carubv10013093m.g, Carubv10013096m.g, Carubv10013097m.g, Carubv10013104m.g, Carubv10013106m.g, Carubv10013107m.g, Carubv10013120m.g, Carubv10013124m.g, Carubv10013125m.g, Carubv10013128m.g, Carubv10013130m.g, Carubv10013132m.g, Carubv10013133m.g, Carubv10013135m.g, Carubv10013136m.g, Carubv10013151m.g, Carubv10013153m.g, Carubv10013154m.g, Carubv10013161m.g, Carubv10013165m.g,
Carubv10013166m.g, Carubv10013172m.g, Carubv10013173m.g, Carubv10013176m.g, Carubv10013182m.g, Carubv10013187m.g, Carubv10013190m.g, Carubv10013191m.g, Carubv10013193m.g, Carubv10013195m.g, Carubv10013196m.g, Carubv10013201m.g, Carubv10013207m.g, Carubv10013210m.g, Carubv10013216m.g, Carubv10013218m.g, Carubv10013221m.g, Carubv10013228m.g, Carubv10013229m.g, Carubv10013237m.g, Carubv10013240m.g, Carubv10013241m.g, Carubv10013246m.g, Carubv10013247m.g, Carubv10013248m.g,
Carubv10013249m.g, Carubv10013252m.g, Carubv10013257m.g, Carubv10013264m.g, Carubv10013268m.g, Carubv10013274m.g, Carubv10013276m.g, Carubv10013278m.g, Carubv10013282m.g, Carubv10013285m.g, Carubv10013287m.g, Carubv10013290m.g, Carubv10013293m.g, Carubv10013296m.g, Carubv10013298m.g, Carubv10013314m.g, Carubv10013315m.g, Carubv10013326m.g, Carubv10013328m.g, Carubv10013330m.g, Carubv10013338m.g, Carubv10013339m.g, Carubv10013340m.g, Carubv10013341m.g, Carubv10013349m.g,
Carubv10013356m.g, Carubv10013358m.g, Carubv10013359m.g, Carubv10013361m.g, Carubv10013373m.g, Carubv10013374m.g, Carubv10013379m.g, Carubv10013380m.g, Carubv10013383m.g, Carubv10013387m.g, Carubv10013395m.g, Carubv10013396m.g, Carubv10013397m.g, Carubv10013398m.g, Carubv10013400m.g, Carubv10013404m.g, Carubv10013408m.g, Carubv10013410m.g, Carubv10013411m.g, Carubv10013425m.g, Carubv10013428m.g, Carubv10013430m.g, Carubv10013432m.g, Carubv10013437m.g, Carubv10013439m.g,
Carubv10013440m.g, Carubv10013445m.g, Carubv10013451m.g, Carubv10013457m.g, Carubv10013458m.g, Carubv10013460m.g, Carubv10013461m.g, Carubv10013463m.g, Carubv10013464m.g, Carubv10013466m.g, Carubv10013471m.g, Carubv10013473m.g, Carubv10013475m.g, Carubv10013478m.g, Carubv10013483m.g, Carubv10013484m.g, Carubv10013487m.g, Carubv10013490m.g, Carubv10013491m.g, Carubv10013494m.g, Carubv10013499m.g, Carubv10013503m.g, Carubv10013505m.g, Carubv10013506m.g, Carubv10013511m.g,
Carubv10013513m.g, Carubv10013514m.g, Carubv10013522m.g, Carubv10013527m.g, Carubv10013530m.g, Carubv10013538m.g, Carubv10013540m.g, Carubv10013545m.g, Carubv10013548m.g, Carubv10013565m.g, Carubv10013577m.g, Carubv10013578m.g, Carubv10013579m.g, Carubv10013584m.g, Carubv10013587m.g, Carubv10013589m.g, Carubv10013590m.g, Carubv10013597m.g, Carubv10013600m.g, Carubv10013602m.g, Carubv10013603m.g, Carubv10013607m.g, Carubv10013612m.g, Carubv10013617m.g, Carubv10013621m.g,
Carubv10013623m.g, Carubv10013629m.g, Carubv10013630m.g, Carubv10013633m.g, Carubv10013639m.g, Carubv10013642m.g, Carubv10013646m.g, Carubv10013652m.g, Carubv10013659m.g, Carubv10013662m.g, Carubv10013682m.g, Carubv10013686m.g, Carubv10013690m.g, Carubv10013691m.g, Carubv10013693m.g, Carubv10013695m.g, Carubv10013696m.g, Carubv10013698m.g, Carubv10013702m.g, Carubv10013708m.g, Carubv10013712m.g, Carubv10013719m.g, Carubv10013721m.g, Carubv10013723m.g, Carubv10013725m.g,
Carubv10013734m.g, Carubv10013737m.g, Carubv10013738m.g, Carubv10013741m.g, Carubv10013743m.g, Carubv10013744m.g, Carubv10013745m.g, Carubv10013746m.g, Carubv10013751m.g, Carubv10013756m.g, Carubv10013759m.g, Carubv10013760m.g, Carubv10013768m.g, Carubv10013769m.g, Carubv10013770m.g, Carubv10013773m.g, Carubv10013786m.g, Carubv10013787m.g, Carubv10013791m.g, Carubv10013793m.g, Carubv10013794m.g, Carubv10013804m.g, Carubv10013805m.g, Carubv10013807m.g, Carubv10013823m.g,
Carubv10013824m.g, Carubv10013828m.g, Carubv10013829m.g, Carubv10013833m.g, Carubv10013834m.g, Carubv10013835m.g, Carubv10013841m.g, Carubv10013845m.g, Carubv10013850m.g, Carubv10013856m.g, Carubv10013865m.g, Carubv10013866m.g, Carubv10013875m.g, Carubv10013880m.g, Carubv10013882m.g, Carubv10013895m.g, Carubv10013900m.g, Carubv10013906m.g, Carubv10013915m.g, Carubv10013918m.g, Carubv10013921m.g, Carubv10013923m.g, Carubv10013928m.g, Carubv10013929m.g, Carubv10013943m.g,
Carubv10013948m.g, Carubv10013952m.g, Carubv10013955m.g, Carubv10013956m.g, Carubv10013958m.g, Carubv10013962m.g, Carubv10013965m.g, Carubv10013967m.g, Carubv10013971m.g, Carubv10013974m.g, Carubv10013975m.g, Carubv10013982m.g, Carubv10013989m.g, Carubv10013990m.g, Carubv10014001m.g, Carubv10014002m.g, Carubv10014004m.g, Carubv10014007m.g, Carubv10014014m.g, Carubv10014015m.g, Carubv10014021m.g, Carubv10014026m.g, Carubv10014030m.g, Carubv10014033m.g, Carubv10014034m.g,
Carubv10014038m.g, Carubv10014039m.g, Carubv10014041m.g, Carubv10014044m.g, Carubv10014045m.g, Carubv10014046m.g, Carubv10014048m.g, Carubv10014050m.g, Carubv10014051m.g, Carubv10014056m.g, Carubv10014059m.g, Carubv10014061m.g, Carubv10014066m.g, Carubv10014070m.g, Carubv10014075m.g, Carubv10014114m.g, Carubv10014117m.g, Carubv10014118m.g, Carubv10014124m.g, Carubv10014130m.g, Carubv10014133m.g, Carubv10014138m.g, Carubv10014139m.g, Carubv10014140m.g, Carubv10014141m.g,
Carubv10014146m.g, Carubv10014148m.g, Carubv10014152m.g, Carubv10014153m.g, Carubv10014164m.g, Carubv10014165m.g, Carubv10014172m.g, Carubv10014177m.g, Carubv10014181m.g, Carubv10014210m.g, Carubv10014212m.g, Carubv10014223m.g, Carubv10014234m.g, Carubv10014235m.g, Carubv10014243m.g, Carubv10014252m.g, Carubv10014258m.g, Carubv10014264m.g, Carubv10014269m.g, Carubv10014274m.g, Carubv10014282m.g, Carubv10014283m.g, Carubv10014285m.g, Carubv10014312m.g, Carubv10014313m.g
